Aminoacyl-tRNA synthetases in Megasphaera elsdenii DSM 20460

Genome GCF_003010495.1 (Negativicutes); 22 of 26 orthologous groups present.

- AlaS, Alanyl-tRNA synthetase (COG0013; EC 6.1.1.7): C6362_RS07640 (WP_173364627.1, 866 aa)
  tRNA(Ala) + L-alanine + ATP = L-alanyl-tRNA(Ala) + AMP + diphosphate
- ArgS, Arginyl-tRNA synthetase (COG0018; EC 6.1.1.19): C6362_RS02130 (WP_014015127.1, 554 aa)
  tRNA(Arg) + L-arginine + ATP = L-arginyl-tRNA(Arg) + AMP + diphosphate
- AspS, Aspartyl-tRNA synthetase (COG0173; EC 6.1.1.12): C6362_RS09005 (WP_014016972.1, 597 aa)
  tRNA(Asp) + L-aspartate + ATP = L-aspartyl-tRNA(Asp) + AMP + diphosphate
- CysS, Cysteinyl-tRNA synthetase (COG0215; EC 6.1.1.16): C6362_RS00695 (WP_014016328.1, 481 aa)
  tRNA(Cys) + L-cysteine + ATP = L-cysteinyl-tRNA(Cys) + AMP + diphosphate
- GatA, Asp-tRNAAsn/Glu-tRNAGln amidotransferase A subunit or related amidase (COG0154; EC 6.3.5.7): C6362_RS11380 (WP_014016523.1, 485 aa)
  L-glutamyl-tRNA(Gln) + L-glutamine + ATP + H2O = L-glutaminyl-tRNA(Gln) + L-glutamate + ADP + phosphate + H(+)
- GatB, Asp-tRNAAsn/Glu-tRNAGln amidotransferase B subunit (COG0064): C6362_RS11375 (WP_014016524.1, 479 aa)
- GatC, Asp-tRNAAsn/Glu-tRNAGln amidotransferase C subunit (COG0721): C6362_RS11385 (WP_014016522.1, 96 aa)
- GlyS, Glycyl-tRNA synthetase beta subunit (COG0751; EC 6.1.1.14): C6362_RS09740 (WP_014016839.1, 682 aa)
  tRNA(Gly) + glycine + ATP = glycyl-tRNA(Gly) + AMP + diphosphate
- GlyQ, Glycyl-tRNA synthetase alpha subunit (COG0752; EC 6.1.1.14): C6362_RS09735 (WP_014016840.1, 292 aa)
  tRNA(Gly) + glycine + ATP = glycyl-tRNA(Gly) + AMP + diphosphate
- HisS, Histidyl-tRNA synthetase (COG0124; EC 6.1.1.21): C6362_RS09000 (WP_014016973.1, 421 aa)
  tRNA(His) + L-histidine + ATP = L-histidyl-tRNA(His) + AMP + diphosphate + H(+)
- IleS, Isoleucyl-tRNA synthetase (COG0060; EC 6.1.1.5): C6362_RS08320 (WP_014017106.1, 931 aa)
  tRNA(Ile) + L-isoleucine + ATP = L-isoleucyl-tRNA(Ile) + AMP + diphosphate
- LeuS, Leucyl-tRNA synthetase (COG0495; EC 6.1.1.4): C6362_RS08515 (WP_014017066.1, 826 aa)
  tRNA(Leu) + L-leucine + ATP = L-leucyl-tRNA(Leu) + AMP + diphosphate
- LysU, Lysyl-tRNA synthetase (class II) (COG1190; EC 6.1.1.6): C6362_RS02005 (WP_014015102.1, 503 aa)
  tRNA(Lys) + L-lysine + ATP = L-lysyl-tRNA(Lys) + AMP + diphosphate
- MetG, Methionyl-tRNA synthetase (COG0143; EC 6.1.1.10): C6362_RS03380 (WP_014015355.1, 645 aa)
  tRNA(Met) + L-methionine + ATP = L-methionyl-tRNA(Met) + AMP + diphosphate
- PheS, Phenylalanyl-tRNA synthetase alpha subunit (COG0016; EC 6.1.1.20): C6362_RS07590 (WP_014016138.1, 341 aa)
  tRNA(Phe) + L-phenylalanine + ATP = L-phenylalanyl-tRNA(Phe) + AMP + diphosphate + H(+)
- PheT, Phenylalanyl-tRNA synthetase beta subunit (COG0072; EC 6.1.1.20): C6362_RS07595 (WP_014016139.1, 808 aa)
  tRNA(Phe) + L-phenylalanine + ATP = L-phenylalanyl-tRNA(Phe) + AMP + diphosphate + H(+)
- ProS, Prolyl-tRNA synthetase (COG0442; EC 6.1.1.15): C6362_RS10245 (WP_014016742.1, 577 aa)
  tRNA(Pro) + L-proline + ATP = L-prolyl-tRNA(Pro) + AMP + diphosphate
- SerS, Seryl-tRNA synthetase (COG0172; EC 6.1.1.11): C6362_RS06150 (WP_014015862.1, 426 aa)
  (1) tRNA(Ser) + L-serine + ATP = L-seryl-tRNA(Ser) + AMP + diphosphate + H(+). (2) tRNA(Sec) + L-serine + ATP = L-seryl-tRNA(Sec) + AMP + diphosphate + H(+)
- TrpS, Tryptophanyl-tRNA synthetase (COG0180; EC 6.1.1.2): C6362_RS07710 (WP_014016159.1, 328 aa)
  tRNA(Trp) + L-tryptophan + ATP = L-tryptophyl-tRNA(Trp) + AMP + diphosphate + H(+)
- TyrS, Tyrosyl-tRNA synthetase (COG0162; EC 6.1.1.1): C6362_RS05395 (WP_014015726.1, 418 aa)
  tRNA(Tyr) + L-tyrosine + ATP = L-tyrosyl-tRNA(Tyr) + AMP + diphosphate + H(+)
- ThrS, Threonyl-tRNA synthetase (COG0441; EC 6.1.1.3): C6362_RS08540 (WP_106699296.1, 635 aa)
  tRNA(Thr) + L-threonine + ATP = L-threonyl-tRNA(Thr) + AMP + diphosphate + H(+)
- ValS, Valyl-tRNA synthetase (COG0525; EC 6.1.1.9): C6362_RS06460 (WP_014015917.1, 887 aa)
  tRNA(Val) + L-valine + ATP = L-valyl-tRNA(Val) + AMP + diphosphate
Not found in this genome: AsnS (COG0017), GRS1 (COG0423), LysS (COG1384), SepRS (COG2024)
